Organism: Corynebacterium qintianiae. Proteins placed by automatic annotation (unreviewed entries).

Sub-pathway: UMP from uracil
Step 1 of 1: uracil phosphoribosyltransferase (EC 2.4.2.9). Genes: upp (G7Y29_02155, A0A7T0KNU5)
  UMP + diphosphate = 5-phospho-alpha-D-ribose 1-diphosphate + uracil [RHEA:13017]

Pathway: UMP biosynthesis via salvage pathway (pyrimidine metabolism) in Corynebacterium qintianiae.
